# SMG1
Organism: Homo sapiens
Evidence: text mining, prediction, high-throughput screens or automatic expansion of pathway diagrams; not curated as such by hand
Identifier: Q96Q15
Protein name: Serine/threonine-protein kinase SMG1

Text-mined or predicted regulation:
- Transcription factors without a cited paper, each regulates transcription of SMG1: CEBPA, CTCF, ETS1, FOS, FOXA1, FOXP1, GATA3, HNF4A, TFAP2C [PAZAR, DoRothEA confidence D]; GLYR1 [ReMap, DoRothEA confidence D]; STAT1 [ENCODE-proximal, HOCOMOCO, JASPAR, PAZAR, DoRothEA confidence C]; STAT3, TAF1 [ENCODE-proximal]